One subsystem of Path2Models BMID000000141114, a genome-scale metabolic model of Cyanothece sp. (strain PCC 7424): 8 reactions and 8 genes.
The model assigns no subsystems; reactions are grouped by the KEGG pathway of their KEGG reaction, so a group may be only a fragment of its pathway. Arrows are two-way because the pipeline did not curate directions.

- CoA + acetoacetyl-CoA(4-) <=> 2 acetyl-CoA(4-) in the intracellular. Acetyl-CoA:acetyl-CoA C-acetyltransferase (EC 2.3.1.16, 2.3.1.9), encoded by PCC7424_0494.
- H(+) + 3-(indol-3-yl)pyruvate <=> CO(2) + indole-3-acetaldehyde in the intracellular. 3-(indol-3-yl)pyruvate carboxy-lyase [(2-indol-3-yl)acetaldehyde-forming] (EC 4.1.1.43, 4.1.1.74), encoded by PCC7424_4879.
- H2O + indole-3-acetaldehyde + NAD(+) <=> 2 H(+) + NADH(2-) + indole-3-acetate in the intracellular. Indole-3-acetaldehyde:NAD+ oxidoreductase (EC 1.2.1.3), encoded by PCC7424_0165 or PCC7424_2213 or PCC7424_3759.
- H2O + indole-3-acetamide <=> NH4(+) + indole-3-acetate in the intracellular. Indole-3-acetamide amidohydrolase (EC 3.5.1.4), encoded by MetaCyc_GJP7_2179_MONOMER or MetaCyc_GJP7_4267_MONOMER.
- H(+) + indole-3-acetonitrile + 2 H2O <=> H(+) + NH4(+) + indole-3-acetate in the intracellular. 3-Indoleacetonitrile aminohydrolase (EC 3.5.5.1), encoded by MetaCyc_GJP7_772_MONOMER.
- 2 H(+) + NADH(2-) + (5-hydroxyindol-3-yl)acetate <=> (5-hydroxyindol-3-yl)acetaldehyde + H2O + NAD(+) in the intracellular. 5-Hydroxyindoleacetaldehyde:NAD+ oxidoreductase (EC 1.2.1.3), encoded by PCC7424_0165 or PCC7424_2213 or PCC7424_3759.
- H(+) + (5-hydroxyindol-3-yl)acetate + hydrogen peroxide <=> (5-hydroxyindol-3-yl)acetaldehyde + H2O + dioxygen in the intracellular. 5-hydroxyindoleacetaldehyde:oxygen oxidoreductase (EC 1.2.3.1), encoded by PCC7424_0165 or PCC7424_2213 or PCC7424_3759.
- H2O + quinolinate(2-) <=> cis,cis-2-amino-3-(3-oxoprop-1-enyl)but-2-enedioate in the intracellular. R04293, no gene assigned.

Subsystem: Tryptophan metabolism